Lipopolysaccharide biosynthesis in Enterobacillus tribolii

Class: Bacterial outer membrane biogenesis. Proteins placed by automatic annotation (unreviewed entries).

Member: 3-deoxy-manno-octulosonate-8-phosphatase (EC 3.1.3.45). Genes: C8D90_105303 (A0A370QQN3)
  3-deoxy-alpha-D-manno-2-octulosonate-8-phosphate + H2O = 3-deoxy-alpha-D-manno-oct-2-ulosonate + phosphate [RHEA:11500]
Member: 3-deoxy-8-phosphooctulonate synthase (EC 2.5.1.55). Genes: kdsA (C8D90_101859, A0A370R4Q5)
  D-arabinose 5-phosphate + phosphoenolpyruvate + H2O = 3-deoxy-alpha-D-manno-2-octulosonate-8-phosphate + phosphate [RHEA:14053]
Member: UDP-glucuronic acid oxidase (UDP-4-keto-hexauronic acid decarboxylating) (EC 1.1.1.305); UDP-4-amino-4-deoxy-L-arabinose formyltransferase (EC 2.1.2.13). Genes: arnA (C8D90_101471, A0A370R3P8)
  UDP-alpha-D-glucuronate + NAD(+) = UDP-beta-L-threo-pentopyranos-4-ulose + CO2 + NADH [RHEA:24702]
  UDP-4-amino-4-deoxy-beta-L-arabinose + (6R)-10-formyltetrahydrofolate = UDP-4-deoxy-4-formamido-beta-L-arabinose + (6S)-5,6,7,8-tetrahydrofolate + H(+) [RHEA:24706]
Member: UDP-4-amino-4-deoxy-L-arabinose aminotransferase (EC 2.6.1.87). Genes: arnB (C8D90_101469, A0A370R3L8)
  UDP-4-amino-4-deoxy-beta-L-arabinose + 2-oxoglutarate = UDP-beta-L-threo-pentopyranos-4-ulose + L-glutamate [RHEA:24710]
Member: undecaprenyl-phosphate 4-deoxy-4-formamido-L-arabinose transferase (EC 2.4.2.53). Genes: arnC (C8D90_101470, A0A370R3L9)
  UDP-4-deoxy-4-formamido-beta-L-arabinose + di-trans,octa-cis-undecaprenyl phosphate = 4-deoxy-4-formamido-alpha-L-arabinopyranosyl di-trans,octa-cis-undecaprenyl phosphate + UDP [RHEA:27722]
Member: 4-deoxy-4-formamido-L-arabinose-phosphoundecaprenol deformylase (EC 3.5.1.n3). Genes: arnD (C8D90_101472, A0A370R3M4)
  4-deoxy-4-formamido-alpha-L-arabinopyranosyl di-trans,octa-cis-undecaprenyl phosphate + H2O = 4-amino-4-deoxy-alpha-L-arabinopyranosyl di-trans,octa-cis-undecaprenyl phosphate + formate [RHEA:27734]
Member: Kdo2-lipid IVA acyltransferase (EC 2.3.1.241). Genes: lpxL (C8D90_102237, A0A370R1H6)
  an alpha-Kdo-(2->4)-alpha-Kdo-(2->6)-lipid IVA + a fatty acyl-[ACP] = an alpha-Kdo-(2->4)-alpha-Kdo-(2->6)-(acyl)-lipid IVA + holo-[ACP] [RHEA:69396]
Member: acyl-Kdo2-lipid IVA acyltransferase (EC 2.3.1.243). Genes: lpxM (C8D90_101812, A0A370R4K9)
  an alpha-Kdo-(2->4)-alpha-Kdo-(2->6)-(acyl)-lipid IVA + a fatty acyl-[ACP] = an alpha-Kdo-(2->4)-alpha-Kdo-(2->6)-lipid A + holo-[ACP] [RHEA:69400]
Member: Kdo2-lipid IVA palmitoleoyltransferase (EC 2.3.1.242). Genes: lpxP (C8D90_101936, A0A370R501)
  an alpha-Kdo-(2->4)-alpha-Kdo-(2->6)-lipid IVA + a fatty acyl-[ACP] = an acyl-alpha-Kdo-(2->4)-alpha-Kdo-(2->6)-lipid IVA + holo-[ACP] [RHEA:74287]
Member: Kdo2-lipid A phosphotransferase (EC 2.7.4.29). Genes: lpxT (C8D90_10761, A0A370QMZ7)
  an alpha-Kdo-(2->4)-alpha-Kdo-(2->6)-lipid A + di-trans,octa-cis-undecaprenyl diphosphate = an alpha-D-Kdo-(2->4)-alpha-D-Kdo-(2->6)-lipid A 1-diphosphate + di-trans,octa-cis-undecaprenyl phosphate [RHEA:74291]
Other members. Genes: arnE (C8D90_101474, A0A370R3M9), arnF (C8D90_101475, A0A370R3N9)
